Organism: Lotus japonicus
Source: MapMan bin assignment (PLAZA 5.0)

Genes assigned to this bin (1):
- Lj5g0000123

MapMan bin: Photosynthesis > photophosphorylation > photosystem I > assembly and maintenance > assembly factor (PYG7)
Identifier: 1.1.4.3.5
Parent bin: Photosynthesis > photophosphorylation > photosystem I > assembly and maintenance
